# Phytohormone action > brassinosteroid > perception and signal transduction > receptor complex > signalling protein kinase (BSK)

Organism: Beta vulgaris
Source: MapMan bin assignment (PLAZA 5.0)

Genes assigned to this bin (6):
EL10Ac1g00431, EL10Ac1g01986, EL10Ac5g12157, EL10Ac5g13078, EL10Ac7g16094, EL10Ac9g21275

Identifier: 11.3.2.1.4
Parent bin: Phytohormone action > brassinosteroid > perception and signal transduction > receptor complex
